Galactarate degradation in Duffyella gerundensis

Class: Carbohydrate acid metabolism. Proteins placed by automatic annotation (unreviewed entries).

Sub-pathway: D-glycerate from galactarate
Step 1 of 3: galactarate dehydratase (EC 4.2.1.42). Genes: yhaG (EM595_2830, A0A0U5L7M2)
  galactarate = 5-dehydro-4-deoxy-D-glucarate + H2O [RHEA:16005]
Step 2 of 3: 2-dehydro-3-deoxyglucarate aldolase (EC 4.1.2.20). Genes: yhaF (EM595_2826, A0A0U5GPX0)
  2-dehydro-3-deoxy-D-glucarate = 2-hydroxy-3-oxopropanoate + pyruvate [RHEA:10268]
  5-dehydro-4-deoxy-D-glucarate = 2-hydroxy-3-oxopropanoate + pyruvate [RHEA:27726]
  D-glyceraldehyde + pyruvate = 2-dehydro-3-deoxy-L-galactonate [RHEA:80055]
Step 3 of 3: 2-hydroxy-3-oxopropionate reductase (EC 1.1.1.60). Genes: yhaE (EM595_2825, A0A0U5L7E7)
  (R)-glycerate + NADP(+) = 2-hydroxy-3-oxopropanoate + NADPH + H(+) [RHEA:18841]
  (R)-glycerate + NAD(+) = 2-hydroxy-3-oxopropanoate + NADH + H(+) [RHEA:18845]
